# Cellular respiration > oxidative phosphorylation > NADH dehydrogenase complex > module Q (electron output) > component NQO6/PSST

Organism: Marchantia polymorpha
Source: MapMan bin assignment (PLAZA 5.0)

Genes assigned to this bin (1):
- Mapoly0042s0039

Identifier: 2.4.1.2.3
Parent bin: Cellular respiration > oxidative phosphorylation > NADH dehydrogenase complex > module Q (electron output)
